Organism: Chenopodium quinoa
Source: MapMan bin assignment (MapMan store resource 546)

Sulphurylase (2):
aur62020381-ra, aur62015838-ra

Synthase complex (4):
aur62025342-ra, aur62006572-ra, aur62028345-ra, aur62000226-ra

MapMan bin: Coenzyme metabolism > molybdenum cofactor biosynthesis > molybdopterin biosynthesis
Identifier: 7.1.2
Parent bin: Coenzyme metabolism > molybdenum cofactor biosynthesis
Child terms with annotated genes: Coenzyme metabolism > molybdenum cofactor biosynthesis > molybdopterin biosynthesis > sulphurylase (CNX5) (2); Coenzyme metabolism > molybdenum cofactor biosynthesis > molybdopterin biosynthesis > molybdopterin synthase complex (4)
